IMP biosynthesis via de novo pathway in Glaucomycena venus

Class: Purine metabolism. Proteins placed by automatic annotation (unreviewed entries).

Sub-pathway: N(1)-(5-phospho-D-ribosyl)glycinamide from 5-phospho-alpha-D-ribose 1-diphosphate
Step 1 of 2: amidophosphoribosyltransferase (EC 2.4.2.14). Genes: MVEN_02031800 (A0A8H6XB77)
  5-phospho-beta-D-ribosylamine + L-glutamate + diphosphate = 5-phospho-alpha-D-ribose 1-diphosphate + L-glutamine + H2O [RHEA:14905]

Sub-pathway: N(2)-formyl-N(1)-(5-phospho-D-ribosyl)glycinamide from N(1)-(5-phospho-D-ribosyl)glycinamide (10-formyl THF route)
Step 1 of 1: phosphoribosylglycinamide formyltransferase 1 (EC 2.1.2.2). Genes: MVEN_02429300 (A0A8H7CCV7)
  N(1)-(5-phospho-beta-D-ribosyl)glycinamide + (6R)-10-formyltetrahydrofolate = N(2)-formyl-N(1)-(5-phospho-beta-D-ribosyl)glycinamide + (6S)-5,6,7,8-tetrahydrofolate + H(+) [RHEA:15053]

Sub-pathway: 5-amino-1-(5-phospho-D-ribosyl)imidazole from N(2)-formyl-N(1)-(5-phospho-D-ribosyl)glycinamide
Step 1 of 2: phosphoribosylformylglycinamidine synthase (EC 6.3.5.3). Genes: MVEN_00844800 (A0A8H6YBH3)
  N(2)-formyl-N(1)-(5-phospho-beta-D-ribosyl)glycinamide + L-glutamine + ATP + H2O = 2-formamido-N(1)-(5-O-phospho-beta-D-ribosyl)acetamidine + L-glutamate + ADP + phosphate + H(+) [RHEA:17129]
Step 2 of 2: phosphoribosylformylglycinamidine cyclo-ligase (EC 6.3.3.1); phosphoribosylamine--glycine ligase (EC 6.3.4.13). Genes: MVEN_01519900 (A0A8H6XWM4)
  2-formamido-N(1)-(5-O-phospho-beta-D-ribosyl)acetamidine + ATP = 5-amino-1-(5-phospho-beta-D-ribosyl)imidazole + ADP + phosphate + H(+) [RHEA:23032]
  5-phospho-beta-D-ribosylamine + glycine + ATP = N(1)-(5-phospho-beta-D-ribosyl)glycinamide + ADP + phosphate + H(+) [RHEA:17453]

Sub-pathway: 5-amino-1-(5-phospho-D-ribosyl)imidazole-4-carboxylate from 5-amino-1-(5-phospho-D-ribosyl)imidazole (carboxylase route)
Step 1 of 1: phosphoribosylaminoimidazole carboxylase (EC 4.1.1.21). Genes: MVEN_02411000 (A0A8H6X275)
  5-amino-1-(5-phospho-D-ribosyl)imidazole-4-carboxylate + H(+) = 5-amino-1-(5-phospho-beta-D-ribosyl)imidazole + CO2 [RHEA:10792]

Sub-pathway: 5-amino-1-(5-phospho-D-ribosyl)imidazole-4-carboxamide from 5-amino-1-(5-phospho-D-ribosyl)imidazole-4-carboxylate
Step 2 of 2: adenylosuccinate lyase (EC 4.3.2.2). Genes: MVEN_00352700 (A0A8H7DAP8)
  N(6)-(1,2-dicarboxyethyl)-AMP = fumarate + AMP [RHEA:16853]
  (2S)-2-[5-amino-1-(5-phospho-beta-D-ribosyl)imidazole-4-carboxamido]succinate = 5-amino-1-(5-phospho-beta-D-ribosyl)imidazole-4-carboxamide + fumarate [RHEA:23920]

Not placed at a step:
Other members. Genes: MVEN_01561400 (A0A8H6XRK1), MVEN_01206200 (A0A8H6Y5W5)
